Glycolysis in Corynebacterium diphtheriae NCTC11397

Genome GCF_001457455.1 (Actinomycetota); 10 of 18 orthologous groups present.

- Pgi, Glucose-6-phosphate isomerase (COG0166; EC 5.3.1.9): AT687_RS03590 (WP_014318832.1, 547 aa)
  alpha-D-glucose 6-phosphate = beta-D-fructose 6-phosphate
- PfkA, 6-phosphofructokinase, ATP- or PPi-dependent (COG0205; EC 2.7.1.11;EC 2.7.1.90): AT687_RS04870 (WP_014310337.1, 342 aa)
  beta-D-fructose 6-phosphate + ATP = beta-D-fructose 1,6-bisphosphate + ADP + H(+); beta-D-fructose 6-phosphate + diphosphate = beta-D-fructose 1,6-bisphosphate + phosphate + H(+)
- RbsK, 6-phosphofructokinase, ribokinase family (COG0524; EC 2.7.1.11): AT687_RS02865 (WP_014318751.1, 301 aa)
  beta-D-fructose 6-phosphate + ATP = beta-D-fructose 1,6-bisphosphate + ADP + H(+)
- Fba, Fructose bisphosphate aldolase, class II (COG0191; EC 4.1.2.13): AT687_RS10180 (WP_014319412.1, 344 aa)
  beta-D-fructose 1,6-bisphosphate = D-glyceraldehyde 3-phosphate + dihydroxyacetone phosphate
- TpiA, Triosephosphate isomerase (COG0149; EC 5.3.1.1): AT687_RS06325 (WP_014316764.1, 260 aa)
  D-glyceraldehyde 3-phosphate = dihydroxyacetone phosphate
- GapA, Glyceraldehyde-3-phosphate dehydrogenase (COG0057; EC 1.2.1.12): AT687_RS03860 (WP_014318856.1, 476 aa), AT687_RS06335 (WP_003851602.1, 334 aa)
  D-glyceraldehyde 3-phosphate + phosphate + NAD(+) = (2R)-3-phospho-glyceroyl phosphate + NADH + H(+)
- Pgk, 3-phosphoglycerate kinase (COG0126; EC 2.7.2.3): AT687_RS06330 (WP_014316765.1, 405 aa)
  (2R)-3-phosphoglycerate + ATP = (2R)-3-phospho-glyceroyl phosphate + ADP
- GpmA, Phosphoglycerate mutase, BPG-dependent (COG0588; EC 5.4.2.11): AT687_RS01500 (WP_004566477.1, 248 aa)
  (2R)-2-phosphoglycerate = (2R)-3-phosphoglycerate
- Eno, Enolase (COG0148; EC 4.2.1.11): AT687_RS03975 (WP_014318871.1, 425 aa)
  (2R)-2-phosphoglycerate = phosphoenolpyruvate + H2O
- PykF, Pyruvate kinase (COG0469; EC 2.7.1.40): AT687_RS07585 (WP_003852060.1, 473 aa)
  pyruvate + ATP = phosphoenolpyruvate + ADP + H(+)
Not found in this genome: Glk (COG0837), Hxk (COG5026), OxdD (COG2140), Pfk2 (COG4809), Fba1 (COG3588), FbaB (COG1830), GpmI (COG0696), ApgM (COG3635)
